One subsystem of AGORA2 Escherichia fergusonii ATCC 35469, a genome-scale metabolic model of Escherichia fergusonii ATCC 35469, version 2.01: 8 reactions and 11 genes.

- Menaquinol 8 + Phosphoadenosine phosphosulfate => 2 H+ + Menaquinone 8 + adenosine 3,5-bismonophosphate(4-) + Sulfite in the cytosol. Adenosine phosphosulfate reductase (Menaquinol) (EC 1.8.4.8), encoded by 585054.5.peg.297.
- 5 H+ + 3 NADPH + Sulfite => 3 H2O + Hydrogen sulfide + 3 NADP+ in the cytosol. sulfite reductase (NADPH2) (EC 1.8.1.2), encoded by 585054.5.295_15.peg or 585054.5.296_14.peg.
- hydrogen cyanide + thiosulfate(2-) <=> H+ + Sulfite + thiocyanate in the cytosol. Thiosulfate Sulfurtransferase (EC 2.8.1.1), encoded by g.2499.peg.2100.
- ATP + GTP + H2O + sulfate => 5-adenylyl sulfate(2-) + GDP + phosphate + Diphosphate in the cytosol. Sulfate adenyltransferase (EC 2.7.7.4), encoded by 585054.5.peg.311 or 585054.5.peg.312.
- 2-Oxoglutarate + O2 + Taurine => Aminoacetaldehyde + CO2 + H+ + Sulfite + Succinate in the cytosol. Taurine dioxygenase (EC 1.14.11.17), encoded by g.2499.peg.1033.
- Reduced FMN + O2 + Taurine => Aminoacetaldehyde + FMN + H2O + H+ + Sulfite in the cytosol. FMN-dependent monooxygenase taurine, encoded by g.2499.peg.966.
- H2O + Phosphoadenosine phosphosulfate + Reduced thioredoxin => AMP + 2 H+ + phosphate + Sulfite + Oxidized thioredoxin in the cytosol. AMP,sulfite:thioredoxin-disulfide oxidoreductase(adenosine-5-phosphosulfate-forming) (EC 1.8.4.10), encoded by g.2499.peg.2835 and unknown gene.
- H+ + NADPH + Oxidized thioredoxin <=> NADP+ + Reduced thioredoxin in the cytosol. Thioredoxin reductase (EC 1.8.1.9), encoded by g.2499.peg.2660 or g.2499.peg.4152.

Genes: 585054.5.peg.297, g.2499.peg.2835, 585054.5.peg.311, 585054.5.peg.312, 585054.5.295_15.peg, 585054.5.296_14.peg, g.2499.peg.1033, g.2499.peg.966, g.2499.peg.2100, g.2499.peg.2660, g.2499.peg.4152

Subsystem: Sulfur metabolism